Gut microbiome atlas model msp_1151: genome-scale metabolic model of unclassified Succinivibrionaceae (metagenomic species pangenome msp_1151)
An automatically built model of a metagenomic species pangenome from the Human Gut Microbiome Atlas. It has no gene rules.

The model has 1358 reactions, 1325 metabolites and 0 genes. Metabolites by compartment: cytosol 1187, boundary 134, extracellular 3, extracellularC 1.
The model file names no subsystems; reactions are grouped by the subsystem or pathway that their identifiers have in BiGG, VMH, KEGG or MetaCyc, so a group may be only a fragment of its pathway.

Subsystems (reactions, genes):
- Reactions with no subsystem: 427, 0
- Transport: 146, 0
- Exchange and demand reactions: 125, 0
- Purine metabolism: 57, 0
- Fatty acid biosynthesis: 33, 0
- Pyrimidine metabolism: 29, 0
- Glycine, serine and threonine metabolism: 21, 0
- Cysteine and methionine metabolism: 19, 0
- Phenylalanine, tyrosine and tryptophan biosynthesis: 19, 0
- Aminoacyl-tRNA biosynthesis: 18, 0
- Glycolysis / Gluconeogenesis: 17, 0
- Lipopolysaccharide biosynthesis: 17, 0
- Terpenoid backbone biosynthesis: 15, 0
- Porphyrin and chlorophyll metabolism: 14, 0
- Glyoxylate and dicarboxylate metabolism: 13, 0
- Amino sugar and nucleotide sugar metabolism: 13, 0
- Starch and sucrose metabolism: 13, 0
- Nicotinate and nicotinamide metabolism: 13, 0
- Arginine and proline metabolism: 13, 0
- Folate biosynthesis: 13, 0
- Valine, leucine and isoleucine biosynthesis: 13, 0
- Pantothenate and CoA biosynthesis: 12, 0
- Alanine, aspartate and glutamate metabolism: 12, 0
- Vitamin B6 metabolism: 12, 0
- Galactose metabolism: 12, 0
- Lysine biosynthesis: 12, 0
- One carbon pool by folate: 12, 0
- Pentose phosphate pathway: 12, 0
- Pentose and glucuronate interconversions: 11, 0
- Riboflavin metabolism: 10, 0
- Pyruvate metabolism: 9, 0
- Citrate cycle (TCA cycle): 9, 0
- Thiamine metabolism: 9, 0
- Glycerolipid metabolism: 8, 0
- Peptidoglycan biosynthesis: 8, 0
- Fructose and mannose metabolism: 7, 0
- Glycerophospholipid metabolism: 6, 0
- Butanoate metabolism: 6, 0
- Histidine metabolism: 6, 0
- Drug metabolism - other enzymes: 6, 0
- Streptomycin biosynthesis: 5, 0
- Propanoate metabolism: 5, 0
- Biotin metabolism: 5, 0
- Taurine and hypotaurine metabolism: 4, 0
- Glutathione metabolism: 4, 0
- Methane metabolism: 4, 0
- Valine, leucine and isoleucine degradation: 4, 0
- L-idonate degradation: 4, 0
- Cyanoamino acid metabolism: 4, 0
- Ascorbate and aldarate metabolism: 4, 0
- D-Glutamine and D-glutamate metabolism: 3, 0
- beta-Alanine metabolism: 3, 0
- Ubiquinone and other terpenoid-quinone biosynthesis: 3, 0
- Selenocompound metabolism: 3, 0
- Nitrotoluene degradation: 3, 0
- Nitrogen metabolism: 2, 0
- D-Alanine metabolism: 2, 0
- Sulfur metabolism: 2, 0
- Steroid biosynthesis: 2, 0
- Carbon fixation in photosynthetic organisms: 2, 0
- Lysine degradation: 2, 0
- Fatty Acid Degradation: 2, 0
- Fatty acid elongation: 2, 0
- Inositol phosphate metabolism: 2, 0
- Aminobenzoate degradation: 2, 0
- Butirosin and neomycin biosynthesis: 2, 0
- adenosylcobalamin biosynthesis II (aerobic): 2, 0
- tetrahydropteridine recycling: 2, 0
- (aminomethyl)phosphonate degradation: 1, 0
- pyruvate fermentation to acetate and lactate I: 1, 0
- superoxide radicals degradation: 1, 0
- superpathway of chorismate metabolism: 1, 0
- S-methyl-5-thio-alpha-D-ribose 1-phosphate degradation II: 1, 0
- Phenylalanine metabolism: 1, 0
- Synthesis and degradation of ketone bodies: 1, 0
- superpathway of (Kdo)2-lipid A biosynthesis: 1, 0
- D-arabinose degradation II: 1, 0
- 4-hydroxyphenylacetate degradation: 1, 0
- Tyrosine metabolism: 1, 0
- sedoheptulose bisphosphate bypass: 1, 0
- L-lysine biosynthesis I: 1, 0
- C5-Branched dibasic acid metabolism: 1, 0
- superpathway of pentose and pentitol degradation: 1, 0
- Tryptophan metabolism: 1, 0
- L-cysteine degradation III: 1, 0
- Benzoate degradation: 1, 0
- Caprolactam degradation: 1, 0
- arachidonate metabolites biosynthesis: 1, 0
- Sphingolipid metabolism: 1, 0
- D-Arginine and D-ornithine metabolism: 1, 0
- Phenylpropanoid biosynthesis: 1, 0
- Chlorocyclohexane and chlorobenzene degradation: 1, 0
- superpathway of ergosterol biosynthesis I: 1, 0
- Biosynthesis of ansamycins: 1, 0
- Metabolism of xenobiotics by cytochrome P450: 1, 0
- long-chain fatty acid activation: 1, 0
- N-Glycan biosynthesis: 1, 0
- S-adenosyl-L-methionine cycle I: 1, 0
- Ether lipid metabolism: 1, 0
- Glycosphingolipid biosynthesis - ganglio series: 1, 0
- Penicillin and cephalosporin biosynthesis: 1, 0
- UREA CYCLE: 1, 0
- vancomycin resistance I: 1, 0
- Biosynthesis of unsaturated fatty acids: 1, 0
- superpathway of cytosolic glycolysis (plants), pyruvate dehydrogenase and TCA cycle: 1, 0
- superpathway of fatty acid biosynthesis II (plant): 1, 0
- superpathway of branched chain amino acid biosynthesis: 1, 0
- superpathway of fatty acid biosynthesis initiation (E. coli): 1, 0
- superpathway of phospholipid biosynthesis I (bacteria): 1, 0
- Arachidonic acid metabolism: 1, 0
- Phosphonate and phosphinate metabolism: 1, 0
- ketogluconate metabolism: 1, 0
- Limonene and pinene degradation: 1, 0
- ATP biosynthesis: 1, 0
- L-leucine degradation I: 1, 0

Biomass reaction Biomass_Bacteria: 54.613 H2O + 59.98 ATP + 0.001787 NAD + 4.5e-05 NADH + 0.000335 NADPH + 0.000112 NADP + 0.000168 CoA + 0.01128 NH3 + 0.000223 FAD + 0.000223 Pyridoxal phosphate + 0.000223 S-Adenosyl-L-methionine + 0.000279 Acetyl-CoA + 0.2557 L-Glutamate + 0.000223 Heme + 0.003008 Mn2+ + 0.5953 Glycine + 0.003008 Zn2+ + 0.4991 L-Alanine + 0.2091 GTP + 0.3334 L-Lysine + 0.2342 L-Aspartate + 0.000223 GSH + 0.00376 Sulfate + 0.2874 L-Arginine + 0.1298 CTP + 0.2557 L-Glutamine + 0.2097 L-Serine + 0.000223 TPP + 0.003008 Cu2+ + 0.1493 L-Methionine + 0.1401 UTP + 0.004512 Ca2+ + 0.05523 L-Tryptophan + 0.18 L-Phenylalanine + 0.134 L-Tyrosine + 3.1e-05 Malonyl-CoA + 9.8e-05 Succinyl-CoA + 0.08899 L-Cysteine + 0.000223 Tetrahydrofolate + 0.004512 Cl- + 0.4378 L-Leucine + 0.02481 dATP + 0.03327 Putrescine + 0.0921 L-Histidine + 0.000223 5-10-Methylenetetrahydrofolate + 0.2148 L-Proline + 0.2342 L-Asparagine + 0.003008 Co2+ + 0.4119 L-Valine + 0.2465 L-Threonine + 0.000223 10-Formyltetrahydrofolate + 0.000223 Chorismate + 0.000223 Riboflavin + 0.02561 dGTP + 0.007519 Mg + 0.006744 Spermidine + 0.2823 L-Isoleucine + 0.000223 5-Methyltetrahydrofolate + 0.02561 dCTP + 0.02481 TTP + 0.000223 Siroheme + 5.5e-05 Bactoprenyl diphosphate + 0.006767 Fe2+ + 0.006767 fe3 + 0.001345 two linked disacharide tripeptide murein units (uncrosslinked, middle of chain) + 0.000605 two disacharide linked murein units, tripeptide crosslinked tetrapeptide (A2pm->D-ala) (middle of chain) + 0.005381 two linked disacharide tetrapeptide murein units (uncrosslinked, middle of chain) + 0.005448 two disacharide linked murein units, tetrapeptide corsslinked tetrapeptide (A2pm->D-ala) (middle of chain) + 0.000673 three disacharide linked murein units (tetrapeptide crosslinked tetrapeptide (A2pm->D-ala) & tetrapeptide corsslinked tetrapeptide (A2pm->D-ala)) (middle of chain) => 59.81 ADP + 58.8062 Phosphate + 0.7498 PPi + 59.81 H+ + Biomass